L-leucine biosynthesis in Sphaerobacter thermophilus DSM 20745

Class: Amino-acid biosynthesis. Proteins placed by automatic annotation (unreviewed entries).

Sub-pathway: L-leucine from 3-methyl-2-oxobutanoate
Step 1 of 4: 2-isopropylmalate synthase (EC 2.3.3.13). Genes: leuA (Sthe_0763, D1C1T3)
  3-methyl-2-oxobutanoate + acetyl-CoA + H2O = (2S)-2-isopropylmalate + CoA + H(+) [RHEA:21524]
Step 2 of 4: 3-isopropylmalate dehydratase (EC 4.2.1.33). Genes: leuC (Sthe_0764, D1C1T4), leuD (Sthe_0765, D1C1T5), leuC (Sthe_0011, D1C5D4)
  (2R,3S)-3-isopropylmalate = (2S)-2-isopropylmalate [RHEA:32287]
Step 3 of 4: 3-isopropylmalate dehydrogenase (EC 1.1.1.85). Genes: leuB (Sthe_0766, D1C1T6)
  (2R,3S)-3-isopropylmalate + NAD(+) = 4-methyl-2-oxopentanoate + CO2 + NADH [RHEA:32271]
Step 4 of 4: branched-chain-amino-acid transaminase (EC 2.6.1.42). Genes: ilvE (Sthe_0308, D1C6Y6)
  L-leucine + 2-oxoglutarate = 4-methyl-2-oxopentanoate + L-glutamate [RHEA:18321]
  L-valine + 2-oxoglutarate = 3-methyl-2-oxobutanoate + L-glutamate [RHEA:24813]
  L-isoleucine + 2-oxoglutarate = (S)-3-methyl-2-oxopentanoate + L-glutamate [RHEA:24801]
Step 4 of 4: branched-chain-amino-acid transaminase (EC 2.6.1.42). Genes: ilvE (Sthe_0386, D1C7J2)
  L-valine + 2-oxoglutarate = 3-methyl-2-oxobutanoate + L-glutamate [RHEA:24813]
  L-isoleucine + 2-oxoglutarate = (S)-3-methyl-2-oxopentanoate + L-glutamate [RHEA:24801]
  L-leucine + 2-oxoglutarate = 4-methyl-2-oxopentanoate + L-glutamate [RHEA:18321]
